Lipid metabolism > lipid A biosynthesis > UDP-3-O-(3-hydroxymyristoyl)glucosamine N-acyltransferase (LpxD)
Eragrostis curvula, MapMan bin assignment (PLAZA 5.0)

Identifier: 5.6.3
Parent bin: Lipid metabolism > lipid A biosynthesis

Genes assigned to this bin (2):
- EJB05_43992
- EJB05_44042
